Xenobiotics metabolism in Bacillus halotolerans RRC 101
Subsystem of AGORA2 Bacillus halotolerans RRC 101, a genome-scale metabolic model of Bacillus halotolerans RRC 101, version 2.01. It holds 36 reactions and 35 genes.

- Aldophosphamide + H+ + NADH ⇌ Alcophosphamide + NAD+ in the cytosol. alcophosphamide:NAD+ oxidoreductase, encoded by WP_024122615.1 or WP_024121037.1 or WP_024121632.1 or WP_024120060.1 or L236_RS0109570 or L236_RS0113360.
- 1,4-Benzenedicarboxylic acid + H+ + NADH + O2 → (3S,4R)-3,4-Dihydroxycyclohexa-1,5-diene-1,4-dicarboxylate + NAD+ in the cytosol. benzene-1,4-dicarboxylate, NADH:oxygen oxidoreductase, encoded by WP_024121111.1.
- 4-Monochloro-biphenyl + H+ + NADPH + O2 → cis-2,3-Dihydro-2,3-dihydroxy-4-chlorobiphenyl + NADP+ in the cytosol. 4-Chlorobiphenyl Reductase, encoded by WP_024122563.1.
- H2O + NAD+ + o-Formylbenzoic acid ⇌ 2 H+ + NADH + Phthalate in the cytosol. 2-carboxybenzaldehyde dehydrogenase, encoded by WP_024121440.1 or L236_RS0108450.
- Cyclohexylamine + H2O + O2 → Cyclohexanone + Hydrogen peroxide + Ammonium in the cytosol. Cyclohexylamine:oxygen oxidoreductase (deaminating), encoded by L236_RS0113835 or WP_024122344.1.
- Cyanohydrin ⇌ hydrogen cyanide + Ketone in the cytosol. Cyanohydrin benzaldehyde-lyase, encoded by WP_024121815.1.
- cis-3-Chloro-2-propene-1-ol + NAD+ ⇌ cis-3-Chloroallyl aldehyde + H+ + NADH in the cytosol. cis-3-Chloro-2-propene-1-ol:NAD+ oxidoreductase, encoded by WP_024120060.1 or WP_024121632.1 or L236_RS0109570 or L236_RS0113360 or WP_024122615.1 or WP_024121037.1.
- Cyclopropylmelamine + H2O + H+ ⇌ N-Cyclopropylammeline + Ammonium in the cytosol. Cyromazine hydrolase, encoded by L236_RS0112430.
- N-Cyclopropylammeline + H2O + H+ ⇌ N-Cyclopropylammelide + Ammonium in the cytosol. N-Cyclopropylammeline Hydrolase, encoded by L236_RS0112430.
- N-Cyclopropylammelide + H2O + H+ ⇌ Cyanuric acid + Cyclopropylamine in the cytosol. N-Cyclopropylammelide Hydrolase, encoded by L236_RS0112430.
- 3,4-Dichloroaniline + Malonyl-CoA ⇌ N-(3,4-Dichlorophenyl)-malonamate + CoA in the cytosol. Malonyl-CoA:3,4-dichloroaniline N-malonyltransferase, encoded by L236_RS0117520.
- Dichloromethane + H2O ⇌ 2 Hydrochloric Acid + formaldehyde in the cytosol. Dichloromethane chloride-lyase (chloride-hydrolysing), encoded by L236_RS0105440.
- formaldehyde + Mycothiol + NAD+ ⇌ H+ + NADH + S-Formylmycothiol in the cytosol. formaldehyde:NAD+ oxidoreductase (mycothiol-formylating), encoded by L236_RS0108450 or WP_024121440.1.
- 2,3-Dihydroxybenzenesulfonate + H2O + O2 → 2-Hydroxymuconate + 3 H+ + Sulfite in the cytosol. 2,3-dihydroxybenzenesulfonate 2,3-dioxygenase, encoded by WP_024120621.1.
- H2O + 2-(2-Hydroxyphenyl)benzenesulfinate ⇌ 2-Hydroxybiphenyl + H+ + Sulfite in the cytosol. 2-hydroxybiphenyl-2-sulfinate sulfohydrolase, encoded by WP_024120120.1 or L236_RS0100620 or WP_024122641.1.
- 5,6-Dihydro-5-fluorouracil + H2O ⇌ alpha-Fluoro-beta-ureidopropionic acid + H+ in the cytosol. 5,6-dihydro-5-fluorouracil amidohydrolase, encoded by L236_RS0100055 or L236_RS0100235.
- 5-Deoxy-5-fluorocytidine + H2O + H+ ⇌ 5-Deoxy-5-fluorouridine + Ammonium in the cytosol. 5-deoxy-5-fluorocytidine aminohydrolase, encoded by L236_RS0111780.
- H2O + N-Formimino-L-aspartate ⇌ N-Formyl-L-aspartate + Ammonium in the cytosol. N-Formimino-L-aspartate iminohydrolase, encoded by L236_RS0116320.
- 5-Fluorodeoxyuridine + ATP ⇌ 5-Fluorodeoxyuridine monophosphate + ADP in the cytosol. ATP:5-fluorodeoxyuridine 5-phosphotransferase, encoded by cysC or WP_024120868.1.
- 5-Fluorouracil + H+ + 5-Phospho-alpha-D-ribose 1-diphosphate ⇌ 5-Fluorouridine monophosphate + Diphosphate in the cytosol. 5-fluorouridine monophosphate:diphosphate phospho-alpha-D-ribosyl-transferase, encoded by L236_RS0102560 or WP_024120445.1.
- 4-Hydroxybenzoylformate + H+ ⇌ 4-Hydroxybenzaldehyde (iJN746) + CO2 in the cytosol. 4-Hydroxybenzoylformate carboxy-lyase, encoded by L236_RS0101270.
- Chloral Hydrate + H+ + NADH → Trichloroethanol + H2O + NAD+ in the cytosol. Trichloroethanol:NAD+ Oxidoreductase (EC 1.1.1.1), encoded by WP_024120060.1 or WP_024121632.1 or L236_RS0109570 or L236_RS0113360 or WP_024122615.1 or WP_024121037.1. KEGG R07105.
- 2-Hydroxy-4-hydroxymethyl-benzaldehyde + H2O + NAD+ ⇌ 4-Hydroxymethylsalicylate + 2 H+ + NADH in the cytosol. 4-Hydroxymethylsalicylaldehyde: NAD+ Oxidoreductase, encoded by WP_024121440.1 or L236_RS0108450.
- 1-Hydroxy-2-naphthaldehyde + H2O + NAD+ ⇌ 1-Hydroxy-2-naphthoate + 2 H+ + NADH in the cytosol. 1-Hydroxy-2-naphthaldehyde: NAD+ Oxidoreductase, encoded by L236_RS0108450 or WP_024121440.1.
- 4-Hydroxy-5-phenyltetrahydro-1,3-oxazin-2-one + NAD+ ⇌ 5-Phenyl-1,3-oxazinane-2,4-dione + H+ + NADH in the cytosol. 4-hydroxy-5-phenyltetrahydro-1,3-oxazin-2-one:NAD+ oxidoreductase, encoded by L236_RS0109570 or WP_024120060.1 or WP_024121632.1 or L236_RS0113360 or WP_024122615.1 or WP_024121037.1.
- ATP + Deoxy-5-methylcytidylate ⇌ 5-Methyldeoxycytidine diphosphate + ADP in the cytosol. ATP:5-methyldeoxycytidine-5-phosphate phosphotransferase, encoded by pyrH.
- H2O + 2-Hydroxy-3-methylbenzaldehyde + NAD+ ⇌ 3-Methylsalicylate + 2 H+ + NADH in the cytosol. 3-Methylsalicylaldehyde: NAD+ Oxidoreductase, encoded by L236_RS0108450 or WP_024121440.1.
- 1-Naphthaldehyde + H2O + NAD+ ⇌ alpha-Naphthoic acid + 2 H+ + NADH in the cytosol. 1-Naphthaldehyde: NAD+ Oxidoreductase, encoded by WP_024121440.1 or L236_RS0108450.
- 2-Naphthaldehyde + H2O + NAD+ ⇌ beta-Naphthoic acid + 2 H+ + NADH in the cytosol. 2-Naphthaldehyde: NAD+ Oxidoreductase, encoded by L236_RS0108450 or WP_024121440.1.
- H2O + Penicillin ⇌ H+ + Penicilloic acid in the cytosol. Penicillin hydrolase, encoded by L236_RS0100055 or L236_RS0100235.
- H2O + Penicillin G → Benzylpenicilloic acid + H+ in the cytosol. Penicillin G Hydrolase, encoded by L236_RS0100235 or L236_RS0100055.
- 2-Phenyl-1,3-propanediol monocarbamate + NAD+ ⇌ 3-Carbamoyl-2-phenylpropionaldehyde + H+ + NADH in the cytosol. 2-phenyl-1,3-propanediol monocarbamate:NAD+ oxidoreductase, encoded by WP_024121632.1 or WP_024120060.1 or L236_RS0109570 or L236_RS0113360 or WP_024122615.1 or WP_024121037.1.
- ATP + Streptomycin ⇌ ADP + Streptomycin 6-phosphate in the cytosol. ATP:streptomycin 6-phosphotransferase, encoded by L236_RS0121130 or L236_RS0121135.
- NAD+ + trans-3-Chloro-2-propene-1-ol ⇌ H+ + NADH + trans-3-Chloroallyl aldehyde in the cytosol. trans-3-Chloro-2-propene-1-ol:NAD+ oxidoreductase, encoded by WP_024122615.1 or WP_024121037.1 or L236_RS0109570 or WP_024121632.1 or WP_024120060.1 or L236_RS0113360.
- 6-Thioinosine 5-monophosphate + H2O + NAD+ ⇌ 6-Thioxanthine 5-monophosphate + H+ + NADH in the cytosol. 6-thioinosine 5-monophosphate:NAD+ oxidoreductase, encoded by WP_024123587.1.
- ATP + Viomycin ⇌ ADP + H+ + O-Phosphoviomycin in the cytosol. ATP:viomycin O-phosphotransferase, encoded by WP_010333270.1 or L236_RS0112290.